L-proline degradation into L-glutamate in Blastobotrys ciferrii

Class: Amino-acid degradation. Proteins placed by automatic annotation (unreviewed entries).

Sub-pathway: L-glutamate from L-proline
Step 2 of 2: L-glutamate gamma-semialdehyde dehydrogenase (EC 1.2.1.88). Genes: TRICI_002474 (A0A642V6J7)
  L-glutamate 5-semialdehyde + NAD(+) + H2O = L-glutamate + NADH + 2 H(+) [RHEA:30235]
